One subsystem of KBase model GCF_000328685.1, a genome-scale metabolic model of Natronococcus occultus SP4: 6 reactions and 4 genes.
The model file names no subsystems; reactions are grouped by the subsystem or pathway that their identifiers have in BiGG, VMH, KEGG or MetaCyc, so a group may be only a fragment of its pathway.

1. ATP:4-amino-5-hydroxymethyl-2-methylpyrimidine 5-phosphotransferase, EC 2.7.1.49
   ATP + Toxopyrimidine ⇌ ADP + H+ + 4-Amino-5-phosphomethyl-2-methylpyrimidine  (cytosol)
   Genes: thiD
   KEGG R03471

2. ATP:4-amino-2-methyl-5-phosphomethylpyrimidine phosphotransferase, EC 2.7.4.7
   ATP + H+ + 4-Amino-5-phosphomethyl-2-methylpyrimidine ⇌ ADP + 4-Amino-2-methyl-5-diphosphomethylpyrimidine  (cytosol)
   Genes: thiD
   KEGG R04509

3. 2-methyl-4-amino-5-hydroxymethylpyrimidine-diphosphate:4-methyl-5-(2-phosphoethyl)-thiazole 2-methyl-4-aminopyridine-5-methenyltransferase, EC 2.5.1.3
   4-Methyl-5--2-phosphoethyl-thiazole + 4-Amino-2-methyl-5-diphosphomethylpyrimidine ⇌ PPi + Thiamine phosphate  (cytosol)
   Genes: thiE
   KEGG R03223

4. ATP:thiamin-phosphate phosphotransferase, EC 2.7.4.16
   ATP + H+ + Thiamine phosphate ⇌ ADP + TPP  (cytosol)
   Genes: thiL
   KEGG R00617

5. ATP:4-methyl-5-(2-hydroxyethyl)-thiazole 2-phosphotransferase, EC 2.7.1.50
   ATP + 4-Methyl-5--2-hydroxyethyl-thiazole ⇌ ADP + H+ + 4-Methyl-5--2-phosphoethyl-thiazole  (cytosol)
   Genes: thiM
   KEGG R04448

6. 1-Deoxy-D-xylulose-5-phosphate pyruvate-lyase (carboxylating), EC 2.2.1.7
   Pyruvate + H+ + Glyceraldehyde3-phosphate → CO2 + 1-deoxy-D-xylulose5-phosphate  (cytosol)
   KEGG R05636

Genes: thiE, thiD, thiM, thiL

Subsystem: Thiamine metabolism